Organism: Olea europaea
Source: MapMan bin assignment (PLAZA 5.0)

Genes assigned to this bin (2):
- Oeu051533.1
- Oeu057860.1

MapMan bin: RNA biosynthesis > transcriptional regulation > AP2/ERF  transcription factor superfamily > transcription factor (APD1)
Identifier: 15.5.7.4
Parent bin: RNA biosynthesis > transcriptional regulation > AP2/ERF  transcription factor superfamily
